# Staphylococcus xylosus WT2481

Carbohydrate-active enzymes of this genome, by CAZy family (locus or protein name [GenBank protein]).
Taxonomy ID: 1288
Lineage: cellular organisms; Bacteria; Bacillati; Bacillota; Bacilli; Caryophanales; Staphylococcaceae; Staphylococcus
Glycoside Hydrolases (GH) in 19 proteins; GlycosylTransferases (GT) in 24 proteins; Carbohydrate Esterases (CE) in 2 proteins; Carbohydrate-Binding Modules (CBM) in 5 proteins

GH1
  ACP27Y_01740 [XRY35337.1]
  ACP27Y_04060 (AscB) [XRY35786.1]
  ACP27Y_04285 [XRY35829.1]
GH2
  ACP27Y_03885 [XRY35752.1]
  ACP27Y_02115 (UidA) [XRY35408.1]
GH13
  ACP27Y_05935 (TreC) [XRY36140.1]
  ACP27Y_11345 [XRY34533.1]
GH25
  ACP27Y_05380 [XRY36034.1]
GH32
  ACP27Y_13935 [XRY34992.1]
GH73
  ACP27Y_09020 [XRY34092.1]
  ACP27Y_01155 [XRY35225.1]
  ACP27Y_12625 [XRY34778.1]
GH120
  ACP27Y_04480 [XRY35863.1]
GH170
  ACP27Y_01195 [XRY35232.1]
GHnc
  ACP27Y_03685 [XRY35714.1]
  ACP27Y_01815 [XRY35350.1]
  ACP27Y_12855 [XRY34819.1]
  ACP27Y_00165 [XRY35041.1]
  ACP27Y_03680 [XRY35713.1]
GT1
  ACP27Y_04520 [XRY35869.1]
GT2
  ACP27Y_03105 [XRY35601.1]
  ACP27Y_09605 [XRY34202.1]
  ACP27Y_02375 [XRY35460.1]
  ACP27Y_07210 [XRY33740.1]
  ACP27Y_12725 [XRY36344.1]
  ACP27Y_03830 [XRY35741.1]
  ACP27Y_07535 [XRY33805.1]
  ACP27Y_03945 [XRY35764.1]
GT4
  ACP27Y_01485 [XRY35287.1]
  ACP27Y_04790 [XRY35921.1]
  ACP27Y_10670 [XRY34404.1]
  ACP27Y_11145 (BshA) [XRY34495.1]
GT26
  ACP27Y_07180 (TarA) [XRY33734.1]
GT28
  ACP27Y_10970 [XRY34462.1]
  ACP27Y_08855 [XRY34062.1]
GT51
  ACP27Y_12425 [XRY34740.1]
  ACP27Y_13565 (SgtB) [XRY34920.1]
  ACP27Y_11105 [XRY34487.1]
GT119
  ACP27Y_09335 (FtsW) [XRY34153.1]
  ACP27Y_05040 [XRY35970.1]
  ACP27Y_13270 [XRY34892.1]
  ACP27Y_00110 [XRY35030.1]
GTnc
  ACP27Y_06455 [XRY36217.1]
CE9
  ACP27Y_07520 (NagA) [XRY33802.1]
CEnc
  ACP27Y_06500 [XRY36226.1]
CBM50
  ACP27Y_11245 (EbpS) [XRY34515.1]
CBM50+CBM50
  ACP27Y_07315 [XRY33761.1]
  ACP27Y_07790 [XRY33856.1]
CBM50+CBM50+CBM50
  ACP27Y_05880 [XRY36130.1]
  ACP27Y_05430 [XRY36044.1]